Pathway: Non-homologous end-joining - Amedibacterium intestinale JCM 30884
KEGG pathway aarg03450
Organism: Amedibacterium intestinale JCM 30884 (Prokaryotes > Bacteria > other Bacillota > Amedibacterium)
The steps and any description are KEGG's general ones. This genome's genes are matched to them by orthology.
Class: Genetic Information Processing > Replication and repair

[Genes]
Aargi30884_24140: non-homologous end joining protein Ku [K10979]
Aargi30884_24150: DNA ligase [K01971; EC 6.5.1.1]
